Disorders of folate metabolism and transport
Organism: Canis familiaris. WikiPathways WP4259.
This pathway was inferred from Homo sapiens pathway WP4259.gpml (WP4259_r140805) with a 95.0% conversion rate.
Classified as: vitamin metabolic disorder; hepatocyte; vitamin B12 deficiency; cerebral folate receptor alpha deficiency; disease pathway; methylenetetrahydrofolate reductase deficiency pathway; glutamate formiminotransferase deficiency; megaloblastic anemia; central nervous system neuron; folate metabolic pathway

Folates play an essential role in one-carbon methyl transfer reactions, mediating several biological processes (e.g. DNA synthesis, epigentics by methylation, embryonic central nervous system development, cata-/anabolism of amino acids, and anabolism of thymidines, purines, and neurotransmitters. The biologically active folic acid derivative is 5,6,7,8-tetrahydrofolate (THF). Dietary folate is absorbed in the intestine, and stored in the liver for few months. [rephrased from chapter 10 of Blau et al, ISBN 3642403360 (978-3642403361)]. 

For more detail on MTHFR deficiency, please visit WP4288.

Steps of the pathway:
- Intestines -> Folic acid (dashed line)
- Folic acid is linked to Folic acid (catalysed by SLC46A1; linked disease: Heriditary folate malabsorption)
- Folic acid => DHF (catalysed by DHFR; linked disease: DHFR deficiency; PMID 30587505)
- DHF => THF (catalysed by DHFR; PMID 30587505)
- THF => qDHF (catalysed by QDPR; linked disease: QDPRD; PMID 30587505)
- THF + serine => 5,10-Methylene-THF + glycine (catalysed by SHMT2, MTHFD1, SHMT1; linked disease: NEDCASB; Rhea 15483; PMID 30587505)
- THF + N-formimidoyl-L-glutamate => 5-formimino-THF + L-glutamic acid (catalysed by FTCD; linked disease: FIGLU-uria; Rhea 15099)
- qDHF => 7.8-dihydropterin + iminium ion (PMID 30587505)
- 7.8-dihydropterin => p-amino-benzoyl-polyglutamate + formaldehyde (PMID 30587505)
- 5,10-Methylene-THF + dUMP => DHF + dTMP (catalysed by TYMS; Rhea 12105)
- 5,10-Methylene-THF => 5-Methyl-THF (catalysed by MTHFR; linked disease: MTHFR deficiency)
- 5-Methyl-THF + Homocysteine + Vitamin B12 => THF + Methionine (catalysed by MTR)
- 5-Methyl-THF is linked to 5-Methyl-THF (catalysed by SLC19A1; linked disease: Reduced folate carrier deficiency; Rhea 60461)
- 5-Methyl-THF is linked to 5-Methyl-THF (catalysed by FOLR1; linked disease: Folate receptor alpha deficiency)
- 5-formimino-THF => 5,10-Methenyl-THF + NH₄⁺ (catalysed by FTCD; linked disease: FIGLU-uria; Rhea 22737)
- 5,10-Methenyl-THF <=> 10-Formyl-THF (catalysed by (MTHFD1, MTHFCH, MTHFD2, MTHFD2L); Rhea 23703)
- 5,10-Methenyl-THF + GAR => THF + Formyl-GAR (catalysed by GART)
- 5,10-Methenyl-THF => 5-Formyl-THF (catalysed by SHMT1; Rhea 10490; PMID 30587505)
- 5,10-Methenyl-THF <=> 5,10-Methylene-THF (catalysed by MTHFD1; linked disease: MTHFD1 deficiency)
- 10-Formyl-THF => THF + CO₂ (catalysed by ALDH1L1, ALDH1L2; linked disease: FTHFDH; Rhea 10181)
- 10-Formyl-THF + AICAR => THF + FAICAR (catalysed by AICART (ATIC); linked disease: ATIC Deficiency)
- 10-Formyl-THF <=> 5-Formyl-THF (catalysed by FTHFI)
- THF is linked to THF
- 5-Formyl-THF => 5,10-Methenyl-THF (catalysed by MTHFS; linked disease: MTHFS deficiency; Rhea 10489; PMID 30587505)
- FAICAR -> [Purine metabolism]
- dTMP -> [Pyrimidine metabolism]
- Formyl-GAR -> AICAR (dashed line)
- MTHFD1 -> MTHFD1 deficiency
- Methionine => SAM
- SAM => SAH + ([DNA methylation], [Protein methylation])
- SAH => Homocysteine

Gene products (19): MTHFD1, QDPR, SHMT1, GART, MTHFS, SLC46A1, FOLR1, ATIC, TYMS, ALDH1L1, MTR, SHMT2, FTCD, DHFR, MTHFR, SLC19A1, ALDH1L2, MTHFD2, MTHFD2L

Small molecules: SAM, serine, THF, 5-Methyl-THF, NH₄⁺, L-glutamic acid, SAH, CO₂, glycine, N-formimidoyl-L-glutamate, Homocysteine, DHF, Methionine, Folic acid, 5,10-Methylene-THF, Vitamin B12, 5-formimino-THF, 5,10-Methenyl-THF, GAR, Formyl-GAR, AICAR, FAICAR, 10-Formyl-THF, 5-Formyl-THF, dTMP, dUMP, qDHF, p-amino-benzoyl-polyglutamate, 7.8-dihydropterin, iminium ion, formaldehyde

Linked pathways: Pyrimidine metabolism; DNA methylation; Purine metabolism; Protein methylation
Diagram labels: Legend; Disease; Metabolite; Protein; Pathway; Conversion; Stimulation; Liver; Catalysis; spontaneous; Connection to disease; Brain
Notes on components:
- MTHFD1: Found based on EC code for MTHFCH, information in UniProt describes this reaction.
- MTHFCH: MTHFCH: methenyl-THF cyclohydrolase
- N-formimidoyl-L-glutamate: Based on Rhea, the side metabolite is not Histidine
- FOLR1: AKA Folate receptor alpha
- AICART (ATIC): AKA ATIC, PURH
- ALDH1L1: AKA FTHFD, cytosolic
- SHMT2: AKA SHMT2; Rhea and UniProt confirm the '2' addition, whereas the Blau book chapter only mentions SHMT.
- qDHF: AKA quinoid DHF; SMILES: Nc1-n=C2NCC(CNc3ccc(cc3)C(=O)N[C@@H](CCC(O)=O)C(O)=O)N=c2C(=O)N=1
- p-amino-benzoyl-polyglutamate: Reference [PMID:30587505] does not provide info on stereochemistry
- 7.8-dihydropterin: Reference [PMID:30587505] does not provide info on stereochemistry
- SLC19A1: AKA Folate receptor alpha
- ALDH1L2: AKA FTHFD, mitochondrial
- MTHFD2: Found based on EC code for MTHFCH, information in UniProt describes this reaction.
- MTHFD2L: Found based on EC code for MTHFCH, information in UniProt describes this reaction.
Literature for components:
- p-amino-benzoyl-polyglutamate: PMID 30587505
- 7.8-dihydropterin: PMID 30587505
References:
- Yuxiang Zheng et al. (2019) Toward a better understanding of folate metabolism in health and disease J Exp Med .. PMID 30587505
- Fernando Scaglia et al. (2014) Disorders of Folate Metabolism and Transport Physician's Guide to the Diagnosis, Treatment, and Follow-Up of Inherited Metabolic diseases, chapter 10. ISBN 9783642403361